Organism: Ferrimonas balearica DSM 9799. Proteins placed by automatic annotation (unreviewed entries).

Sub-pathway: 1-deoxy-D-xylulose 5-phosphate from D-glyceraldehyde 3-phosphate and pyruvate
Step 1 of 1: 1-deoxy-D-xylulose-5-phosphate synthase (EC 2.2.1.7). Genes: dxs (Fbal_0874, E1ST27)
  D-glyceraldehyde 3-phosphate + pyruvate + H(+) = 1-deoxy-D-xylulose 5-phosphate + CO2 [RHEA:12605]

Pathway: 1-deoxy-D-xylulose 5-phosphate biosynthesis (metabolic intermediate biosynthesis) in Ferrimonas balearica DSM 9799.
